Organism: Niveomyces insectorum RCEF 264. Proteins placed by automatic annotation (unreviewed entries).

Sub-pathway: L-serine from 3-phospho-D-glycerate
Step 1 of 3: phosphoglycerate dehydrogenase (EC 1.1.1.95); 2-oxoglutarate reductase (EC 1.1.1.399). Genes: SPI_03267 (A0A162MNQ5)
  (2R)-3-phosphoglycerate + NAD(+) = 3-phosphooxypyruvate + NADH + H(+) [RHEA:12641]
  (R)-2-hydroxyglutarate + NAD(+) = 2-oxoglutarate + NADH + H(+) [RHEA:49612]
Step 2 of 3: phosphoserine transaminase (EC 2.6.1.52). Genes: SPI_00976 (A0A168AI68)
  O-phospho-L-serine + 2-oxoglutarate = 3-phosphooxypyruvate + L-glutamate [RHEA:14329]
  4-(phosphooxy)-L-threonine + 2-oxoglutarate = (R)-3-hydroxy-2-oxo-4-phosphooxybutanoate + L-glutamate [RHEA:16573]

Not placed at a step:
Other members. Genes: SPI_04022 (A0A162J1L5)

Pathway: L-serine biosynthesis (amino-acid biosynthesis) in Niveomyces insectorum RCEF 264.
